AGORA2 Anaerosalibacter bizertensis Med78 601 WT 4W RMD 3: NAD metabolism
Organism: Anaerosalibacter bizertensis Med78 601 WT 4W RMD 3
12 reactions and 12 genes.

1. NAD Kinase (NADK), EC 2.7.1.23
   ATP + NAD+ => ADP + H+ + NADP+  (cytosol)
   Genes: Anaerosalibacter_bizertensis_Med78_601_WT_4W_RMD_3.RAST.CDS.25

2. NAD kinase (dTTP) (NADK2), EC 2.7.1.23
   dTTP + NAD+ => dTDP + H+ + NADP+  (cytosol)
   Genes: Anaerosalibacter_bizertensis_Med78_601_WT_4W_RMD_3.RAST.CDS.25

3. Purine-Nucleoside Phosphorylase (PNP), EC 2.4.2.-, 2.4.2.1
   phosphate + N-Ribosylnicotinamide <=> H+ + Nicotinamide + alpha-D-Ribose 1-phosphate  (cytosol)
   Genes: Anaerosalibacter_bizertensis_Med78_601_WT_4W_RMD_3.RAST.CDS.1672 or Anaerosalibacter_bizertensis_Med78_601_WT_4W_RMD_3.RAST.CDS.1875

4. nicotinamidase (NNAM), EC 3.5.1.19
   H2O + Nicotinamide => Nicotinate + Ammonium  (cytosol)
   Genes: Anaerosalibacter_bizertensis_Med78_601_WT_4W_RMD_3.RAST.CDS.1388

5. NAPRTase (NAPRT), EC 2.4.2.11
   H+ + Nicotinate + 5-Phospho-alpha-D-ribose 1-diphosphate => Nicotinate D-ribonucleotide + Diphosphate  (cytosol)
   Genes: Anaerosalibacter_bizertensis_Med78_601_WT_4W_RMD_3.RAST.CDS.2300

6. Nicotinate-Nucleotide Adenylyltransferase (NNATr), EC 2.7.7.1, 2.7.7.18
   ATP + H+ + Nicotinate D-ribonucleotide => Deamino-NAD+ + Diphosphate  (cytosol)
   Genes: Anaerosalibacter_bizertensis_Med78_601_WT_4W_RMD_3.RAST.CDS.2425

7. NAD synthase (nh3) (NADS1), EC 6.3.1.5, 6.3.5.1
   ATP + Deamino-NAD+ + Ammonium => AMP + H+ + NAD+ + Diphosphate  (cytosol)
   Genes: Anaerosalibacter_bizertensis_Med78_601_WT_4W_RMD_3.RAST.CDS.2073 or Anaerosalibacter_bizertensis_Med78_601_WT_4W_RMD_3.RAST.CDS.2160

8. Nicotinate-nucleotide dimethylbenzimidazole phosphoribosyltransferase (NNDMBRT), EC 2.4.2.21
   5,6-Dimethylbenzimidazole + Nicotinate D-ribonucleotide => N1-(5-Phospho-alpha-D-ribosyl)-5,6-dimethylbenzimidazole + H+ + Nicotinate  (cytosol)
   Genes: Anaerosalibacter_bizertensis_Med78_601_WT_4W_RMD_3.RAST.CDS.2271

9. nucleotide phosphatase (NP1_r), EC 2.4.2.1
   H+ + Nicotinate + alpha-D-Ribose 1-phosphate <=> Nicotinate D-ribonucleoside + phosphate  (cytosol)
   Genes: Anaerosalibacter_bizertensis_Med78_601_WT_4W_RMD_3.RAST.CDS.1672 or Anaerosalibacter_bizertensis_Med78_601_WT_4W_RMD_3.RAST.CDS.1875

10. Nicotinate D-Ribonucleotide Phosphohydrolase (NT5C), EC 3.1.3.-, 3.1.3.5
   H2O + Nicotinate D-ribonucleotide => Nicotinate D-ribonucleoside + phosphate  (cytosol)
   Genes: Anaerosalibacter_bizertensis_Med78_601_WT_4W_RMD_3.RAST.CDS.640

11. quinolinate synthase (QULNS), EC 4.1.99.-
   Dihydroxyacetone phosphate + Iminoaspartate => 2 H2O + phosphate + quinolinate(2-)  (cytosol)
   Genes: Anaerosalibacter_bizertensis_Med78_601_WT_4W_RMD_3.RAST.CDS.1998

12. Nicotinate-Nucleotide Diphosphorylase (Carboxylating) (NNDPR), EC 2.4.2.19
   2 H+ + 5-Phospho-alpha-D-ribose 1-diphosphate + quinolinate(2-) => CO2 + Nicotinate D-ribonucleotide + Diphosphate  (cytosol)
   Genes: Anaerosalibacter_bizertensis_Med78_601_WT_4W_RMD_3.RAST.CDS.1997